PIP5K3
Organism: Arabidopsis thaliana
Protein name: Phosphatidylinositol 4-phosphate 5-kinase 3

Ligands in cell-cell communication lists:
EXPA7 (Expansin-A7): listed by PlantPhoneDB; from STRING
SAB (Protein SABRE): listed by PlantPhoneDB; from STRING